Organism: Zea mays Oh43
Source: MaizeGDB_E2P2_Oh43 E2P2 pathway table (computationally predicted pathway/genome database)

Reaction steps:
1. uroporphyrinogen-III + 4 H+ => coproporphyrinogen III + 4 CO2 (EC 4.1.1.37)
   enzyme: uroporphyrinogen decarboxylase, encoded by Zm00039ab016610, Zm00039ab104140, Zm00039ab161440, Zm00039ab217450, Zm00039ab232860, Zm00039ab366340, Zm00039ab366350, Zm00039ab366400, Zm00039ab366410, Zm00039ab366450, Zm00039ab366460
2. coproporphyrinogen III + dioxygen + 2 H+ => protoporphyrinogen IX + 2 CO2 + 2 H2O (EC 1.3.3.3)
   enzyme: coproporphyrinogen oxidase, encoded by Zm00039ab071340, Zm00039ab440090
3. protoporphyrinogen IX + 3 dioxygen => protoporphyrin IX + 3 hydrogen peroxide (EC 1.3.3.4)
   enzyme: protoporphyrinogen oxidase, encoded by Zm00039ab079470, Zm00039ab130620, Zm00039ab339370
4. protoporphyrin IX + Fe2+ => protoheme + 2 H+ (EC 4.98.1.1; location: periplasm (sensu Gram-negative Bacteria), cytosol)
   enzyme: protoporphyrin ferrochelatase, encoded by Zm00039ab097960, Zm00039ab234130, Zm00039ab249490

Genes (19): Zm00039ab016610, Zm00039ab104140, Zm00039ab161440, Zm00039ab217450, Zm00039ab232860, Zm00039ab366340, Zm00039ab366350, Zm00039ab366400, Zm00039ab366410, Zm00039ab366450, Zm00039ab366460, Zm00039ab071340, Zm00039ab440090, Zm00039ab079470, Zm00039ab130620, Zm00039ab339370, Zm00039ab097960, Zm00039ab234130, Zm00039ab249490

Pathway name: heme b biosynthesis I (aerobic)

Identifier: HEME-BIOSYNTHESIS-II
Pathway class: Heme b Biosynthesis
Linked pathways: heme b -> protoheme + (2E,6E)-farnesyl diphosphate + H2O => ferroheme o + diphosphate; uroporphyrinogen-III -> tetrapyrrole biosynthesis I (from glutamate)
Evidence in the reference record: experimental

Summary (from the reference record of this pathway):
General background: Heme (protoheme, heme b) is an iron-containing prosthetic group found in many essential proteins including cytochromes and heme-containing globins. It is a porphyrin member of the cyclic tetrapyrroles. It is biosynthesized as protoheme, but different derivatives of protoheme can be formed that differ in modifications to the porphyrin ring, including how it is bound to the protein, such as for instance in heme o or heme d. The protoheme biosynthetic pathway shown here for plants is generally found in archae and some bacteria (including ECOLI) [PMID 13680202] [PMID 12177321] [PMID 16093570]. In all these organisms the tetrapyrrole biosynthesis pathway starts with glutamate (see tetrapyrrole biosynthesis I (from glutamate)). Plants biosynthesize heme and compounds derived from heme via glutamate for various biological functions such as photosynthetic and respiratory cytochromes (energy transduction), oxidases (catalase, peroxidase) employed for scavenging reactive oxygen species (ROS), hemoglobin including leghemoglobin (oxygen homeostasis) and cytochrome P450 for the production of specialized (secondary) metabolites [PMID 17416636]. There is a similar pathway for the biosynthesis of heme in E.coli and several other species of bacteria. However, it includes an enzyme, anaerobic coproporphyrinogen III oxidase (EC 1.3.99.22), that can catalyze the transition from coproporphyrinogen III to protoporphyrinogen IX without the need for molecular oxygen. This enzyme is found in many bacteria, but does not appear to be present in archaea or eukarya (the only reference for the enzyme in a eukaryote is in the organism Tetrahymena thermophila, but this finding is based on sequence analysis alone, and has not been verified biochemically) [PMID 12114526]. About the pathway: There are several branchpoints along the way from glutamate to heme that give rise to various other essential, structural related compounds of heme. One branch point at uroporphyrinogen-III leads to biosynthesis of siroheme (see siroheme biosynthesis), a heme-like prosthetic group that is found in only two but indispensable plant enzymes, sulfite and nitrite reductases [PMID 9006913]. A second branch point at protoporphyrin IX leads to biosynthesis of chlorophyll in plants (see 3,8-divinyl-chlorophyllide a biosynthesis I (aerobic, light-dependent)) and bacteriochlorophyll in photosynthetic bacteria. Two enzymes at that branchpoint, i.e. ferrochelatase [PMID 17416636] and Mg-chelatase decide whether protoporphyrin IX is channeled towards Mg-containing chlorophyllides or Fe-containing hemes. The two ferrochelatases (FC1 and FC2) found in Arabidopsis thaliana have been identified and characterized. The difference in expression pattern and localization between the two ferrochelatases has been interpreted as a division of the corresponding function. FC1 has been shown to be co-expressed with the entry enzyme of the tetrapyrrole biosynthesis I (from glutamate), i.e. glutamyl-tRNA reductase (HEMA2) and is involved under normal conditions in heme biosynthesis in non-photosynthetic tissues. However, under oxidative stress, FC1 together with HEMA2 is induced in photosynthetic tissues and contributes to heme supply for defensive hemoproteins such as cytochrome P450's. The other cooperative pair, i.e. FC2 and HEMA1 is involved under normal conditions in heme biosynthesis in photosynthetic tissues [PMID 17416636]. Two more enzymes involved in the heme biosynthesis have been characterized in Arabidopsis thaliana so far. Coproporphyrinogen III oxidase, which forms protoporphyrinogen IX by oxidative decarboxylation and protoporphyrinogen oxidase generating protoporphyrin IX the aforementioned branchpoint compound of the pathway [PMID 8982084].
